DTTP biosynthesis in Sphingobacterium siyangense

Class: Pyrimidine metabolism. Proteins placed by automatic annotation (unreviewed entries).

Member: thymidylate synthase (EC 2.1.1.45). Genes: thyA (BCY89_12670, A0A420FJH3)
  dUMP + (6R)-5,10-methylene-5,6,7,8-tetrahydrofolate = 7,8-dihydrofolate + dTMP [RHEA:12104]
